Organism: Panicum hallii
Source: MapMan bin assignment (PLAZA 5.0)

Genes assigned to this bin (2):
- Pahal.3G491400
- Pahal.9G550900

MapMan bin: Amino acid metabolism > biosynthesis > aspartate family > aspartate-derived amino acids > methionine > S-methylmethionine cycle > homocysteine S-methyltransferase
Identifier: 4.1.2.2.6.3.1
Parent bin: Amino acid metabolism > biosynthesis > aspartate family > aspartate-derived amino acids > methionine > S-methylmethionine cycle
